# Circadian rhythm - plant - Bidens hawaiensis
KEGG pathway bhw04712
Organism: Bidens hawaiensis (Eukaryotes > Plants > Eudicots > Daisy family)
Projected from a reference pathway through KEGG orthologs, so not all of it need apply to this organism.
Only part of this genome's gene assignments is listed here.
Class: Organismal Systems > Environmental adaptation

The circadian system is an endogenous rhythm with the period of about 24 hours to provide temporal organization of biological activity. In Arabidopsis the circadian oscillator at the core of this system is composed of the interlocked feedback loop formed by the major transcriptional factors CCA1 (circadian clock associated), LHY (late elongated hypocotyl) and TOC1 (timing of cab), a pseudo response regulator (PRR). The morning-expressed CCA1/LHY Myb transcription factors suppress TOC1 expression by binding to its promoter. Moreover, CCA1/LHY activates the expression of PRR7/9 in the morning and then PRR7/9 repress the transcription of CCA1/LHY during the rest of the day. By contrast, the evening-expressed TOC1 activates the expression of CCA1/LHY.

## Genes
* 143529035: casein kinase II subunit beta-1-like [K03115]
* 143529518: casein kinase II subunit beta-1-like [K03115]
* 143613611: casein kinase II subunit beta-1-like isoform X1 [K03115]
* 143626901: transcription factor PIF3-like [K12126]
* 143633255: transcription factor TCP21 (protein CCA1 HIKING EXPEDITION) [K16221]
* 143559721: cyclic dof factor 1-like [K16222]
